UMP biosynthesis via salvage pathway in Telluria aromaticivorans

Class: Pyrimidine metabolism. Proteins placed by automatic annotation (unreviewed entries).

Sub-pathway: UMP from uracil
Step 1 of 1: uracil phosphoribosyltransferase (EC 2.4.2.9). Genes: upp (HGB41_22900, A0A7Y2K378)
  UMP + diphosphate = 5-phospho-alpha-D-ribose 1-diphosphate + uracil [RHEA:13017]

Sub-pathway: UMP from uridine
Step 1 of 1: uridine/cytidine kinase (EC 2.7.1.48). Genes: udk (HGB41_05070, A0A7Y2JWU7)
  uridine + ATP = UMP + ADP + H(+) [RHEA:16825]
  cytidine + ATP = CMP + ADP + H(+) [RHEA:24674]
